Organism: Carica papaya
Source: PapayaCyc enzyme list, placed on PMN pathways by enzyme name (computationally predicted pathway/genome database)

Steps:
1. S-adenosyl-L-methionine + chloride => S-adenosyl-L-homocysteine + methyl chloride (EC 2.1.1.165)
   no enzyme is linked to this step in the database
2. S-adenosyl-L-methionine + iodide => S-adenosyl-L-homocysteine + methyl iodide (EC 2.1.1.165)
   enzyme: halide ion methyltransferase, encoded by EVM.TU.SUPERCONTIG_151.2, EVM.TU.SUPERCONTIG_151.3, EVM.TU.SUPERCONTIG_151.4
3. S-adenosyl-L-methionine + bromide => S-adenosyl-L-homocysteine + methyl bromide (EC 2.1.1.165)
   no enzyme is linked to this step in the database
   follows step 1

Genes (3): EVM.TU.SUPERCONTIG_151.2, EVM.TU.SUPERCONTIG_151.3, EVM.TU.SUPERCONTIG_151.4

This is the pathway methylhalides biosynthesis (plants)

Identifier: PWY-6730
Synonyms: biogenesis of methylhalides (plants)
Pathway class: Other Biosynthesis
Evidence in the reference record: computational

Summary (from the reference record of this pathway):
In recent years the destruction of the ozone layer due to the action of halogen radicals and its negative effects on earth has occupied scientific and popular imagination. Methyl halides from biogenic emissions are the main transporters of halogen radicals from the atmosphere to stratosphere. Of the halides, methyl chloride is the most abundant and is released from specific fungi and plants and by the burning of biomass. methyl bromide, which was extensively used as a soil fumigant and is known to strongly deplete stratospheric ozone, has been prohibited in recent times, but is produced by some marine organisms. methyl iodide has lesser half life that methyl chloride and methyl bromide but is known to affect the formation of marine aerosol formation and cloud condensation nuclei [PMID 10508052]. The anthropogenic, marine and terrestrial biogenic sources of halides are known [PMID 11791711, 10508052], but the mechanisms of biosynthesis are poorly understood. The enzymes involved are halide ion methyltransferase (HMT) and halide/thiol methyltransferase (HTMT). Several flowering plant families are involved in the formation of methyl halides [PMID 2371563, 7721844].
